DNA replication in Ophiocordyceps camponoti-rufipedis

Class: Genetic information processing. Proteins placed by automatic annotation (unreviewed entries).

Member: ribonucleoside-diphosphate reductase (EC 1.17.4.1). Genes: CDD80_2069 (A0A2C5Z719)
  a 2'-deoxyribonucleoside 5'-diphosphate + [thioredoxin]-disulfide + H2O = a ribonucleoside 5'-diphosphate + [thioredoxin]-dithiol [RHEA:23252]
